Organism: Manihot esculenta
Source: MapMan bin assignment (MapMan store resource 540)

Genes assigned to this bin (3):
- LOC110629657 (filament-like plant protein)
- LOC110610051 (filament-like plant protein)
- manes.18g077400

MapMan bin: Cytoskeleton organisation > microtubular network > microtubule dynamics > cortical microtubule organisation > Exocyst complex recruiting factor (VETH)
Identifier: 20.1.5.5.1
Parent bin: Cytoskeleton organisation > microtubular network > microtubule dynamics > cortical microtubule organisation
